Isopentenyl diphosphate biosynthesis via DXP pathway in Streptomyces mangrovi

Class: Isoprenoid biosynthesis. Proteins placed by automatic annotation (unreviewed entries).

Sub-pathway: isopentenyl diphosphate from 1-deoxy-D-xylulose 5-phosphate
Step 1 of 6: 1-deoxy-D-xylulose-5-phosphate reductoisomerase (EC 1.1.1.267). Genes: dxr (SAMN05192584_112122, A0A1I4ELB1)
  2-C-methyl-D-erythritol 4-phosphate + NADP(+) = 1-deoxy-D-xylulose 5-phosphate + NADPH + H(+) [RHEA:13717]
Step 2 of 6: 2-C-methyl-D-erythritol 4-phosphate cytidylyltransferase (EC 2.7.7.60). Genes: ispD (SAMN05192584_101438, A0A1I3UEM8)
  2-C-methyl-D-erythritol 4-phosphate + CTP + H(+) = 4-CDP-2-C-methyl-D-erythritol + diphosphate [RHEA:13429]
Step 3 of 6: 4-(cytidine 5'-diphospho)-2-C-methyl-D-erythritol kinase (EC 2.7.1.148). Genes: ispE (SAMN05192584_101139, A0A1I3TWQ6)
  4-CDP-2-C-methyl-D-erythritol + ATP = 4-CDP-2-C-methyl-D-erythritol 2-phosphate + ADP + H(+) [RHEA:18437]
Step 4 of 6: 2-C-methyl-D-erythritol 2,4-cyclodiphosphate synthase (EC 4.6.1.12). Genes: ispF (SAMN05192584_101437, A0A1I3UEK8)
  4-CDP-2-C-methyl-D-erythritol 2-phosphate = 2-C-methyl-D-erythritol 2,4-cyclic diphosphate + CMP [RHEA:23864]
Step 5 of 6: (E)-4-hydroxy-3-methylbut-2-enyl-diphosphate synthase (flavodoxin) (EC 1.17.7.3). Genes: ispG (SAMN05192584_112124, A0A1I4EMQ5)
  (2E)-4-hydroxy-3-methylbut-2-enyl diphosphate + oxidized [flavodoxin] + H2O + 2 H(+) = 2-C-methyl-D-erythritol 2,4-cyclic diphosphate + reduced [flavodoxin] [RHEA:43604]
Step 6 of 6: 4-hydroxy-3-methylbut-2-enyl diphosphate reductase (EC 1.17.7.4). Genes: ispH (SAMN05192584_102340, A0A1I3VG93)
  dimethylallyl diphosphate + 2 oxidized [2Fe-2S]-[ferredoxin] + H2O = (2E)-4-hydroxy-3-methylbut-2-enyl diphosphate + 2 reduced [2Fe-2S]-[ferredoxin] + 2 H(+) [RHEA:24825]
  isopentenyl diphosphate + 2 oxidized [2Fe-2S]-[ferredoxin] + H2O = (2E)-4-hydroxy-3-methylbut-2-enyl diphosphate + 2 reduced [2Fe-2S]-[ferredoxin] + 2 H(+) [RHEA:24488]
